Gut microbiome atlas model msp_1996: Vitamin B6 metabolism
Organism: unclassified Candidatus Gastranaerophilales (metagenomic species pangenome msp_1996)
6 reactions.
The model file names no subsystems; reactions are grouped by the subsystem or pathway that their identifiers have in BiGG, VMH, KEGG or MetaCyc, so a group may be only a fragment of its pathway.

1. Pyridoxine:NADP+ 4-oxidoreductase, EC 1.1.1.65
   NADPH + H+ + Pyridoxal => NADP + Pyridoxol  (cytosol)

2. O-Phospho-4-hydroxy-L-threonine phospho-lyase (adding water), EC 4.2.3.1
   H2O + 4-(Phosphonooxy)-threonine => Phosphate + H+ + 4-Hydroxy-L-threonine  (cytosol)

3. NAD-dependent threonine 4-phosphate dehydrogenase, EC 1.1.1.262
   NAD + 4-(Phosphonooxy)-threonine <=> NADH + H+ + 2-Amino-3-oxo-4-phosphonooxybutyrate  (cytosol)

4. rxn05116
   H+ + 2-Amino-3-oxo-4-phosphonooxybutyrate => CO2 + 3-Amino-2-oxopropyl phosphate  (cytosol)

5. pyridoxine 5'-phosphate synthase, EC 2.6.99.2
   1-deoxy-D-xylulose5-phosphate + 3-Amino-2-oxopropyl phosphate => 2 H2O + Phosphate + 2 H+ + Pyridoxine phosphate  (cytosol)

6. rxn05144
   L-Glutamine + Glyceraldehyde3-phosphate + D-Ribulose5-phosphate => 3 H2O + Phosphate + Pyridoxal phosphate + L-Glutamate + 2 H+  (cytosol)